Peptidoglycan biosynthesis in unclassified Lachnospiraceae (metagenomic species pangenome msp_1402)
Subsystem of Gut microbiome atlas model msp_1402, a genome-scale metabolic model of unclassified Lachnospiraceae (metagenomic species pangenome msp_1402). It holds 9 reactions.
The model file names no subsystems; reactions are grouped by the subsystem or pathway that their identifiers have in BiGG, VMH, KEGG or MetaCyc, so a group may be only a fragment of its pathway.

reaction | equation | compartment | EC | gene rule | PMID
rxn03140: UDP-N-acetylmuramoyl-L-alanyl-D-glutamyl-L-lysine:alanyl-D-alanine | ATP + Ala-Ala + UDP-N-acetylmuramoyl-L-alanyl-D-glutamyl-L-lysine → ADP + Phosphate + H+ + UDP-N-acetylmuramoyl-L-alanyl-D-glutamyl-L-lysyl-D-alanyl-D-alanine | cytosol | 6.3.2.10 | - | -
rxn03141: UDP-N-acetylmuramoyl-L-alanyl-D-glutamyl-L-lysine:alanyl-D-alanine | ATP + Ala-Ala + UDP-N-acetylmuramoyl-L-alanyl-gamma-D-glutamyl-L-lysine → ADP + Phosphate + H+ + UDPMurAc(oyl-L-Ala-D-gamma-Glu-L-Lys-D-Ala-D-Ala) | cytosol | 6.3.2.10 | - | -
rxn03903: UDPMurAc(oyl-L-Ala-D-gamma-Glu-L-Lys-D-Ala-D-Ala):undecaprenyl- | Undecaprenylphosphate + UDPMurAc(oyl-L-Ala-D-gamma-Glu-L-Lys-D-Ala-D-Ala) ⇌ UMP + MurAc(oyl-L-Ala-D-gamma-Glu-L-Lys-D-Ala-D-Ala)-diphospho- undecaprenol | cytosol | 2.7.8.13 | - | -
rxn03904: UDPMurAc(oyl-L-Ala-D-gamma-Glu-L-Lys-D-Ala-D-Ala):undecaprenyl- | Undecaprenylphosphate + UDP-N-acetylmuramoyl-L-alanyl-D-glutamyl-6-carboxy-L-lysyl-D-alanyl- D-alanine ⇌ UMP + Undecaprenyl-diphospho-N-acetylmuramoyl-L-alanyl-D-glutamyl-meso-2-6-diaminopimeloyl-D-alanyl-D-alanine | cytosol | 2.7.8.13 | - | -
rxn03408: UDP-N-acetylglucosamine-N-acetylmuramyl-(pentapeptide)pyrophosphoryl-undecaprenol N-acetylglucosamine transferase | UDP-N-acetylglucosamine + Undecaprenyl-diphospho-N-acetylmuramoyl-L-alanyl-D-glutamyl-meso-2-6-diaminopimeloyl-D-alanyl-D-alanine ⇌ UDP + Undecaprenyl-diphospho-N-acetylmuramoyl--N-acetylglucosamine-L-ala-D-glu-meso-2-6-diaminopimeloyl-D-ala-D-ala | cytosol | 2.4.1.227 | - | -
rxn03933: UDP-N-acetylglucosamine-N-acetylmuramyl-(pentapeptide)pyrophosphoryl-undecaprenol N-acetylglucosamine transferase | UDP-N-acetylglucosamine + MurAc(oyl-L-Ala-D-gamma-Glu-L-Lys-D-Ala-D-Ala)-diphospho- undecaprenol ⇌ UDP + Undecaprenyl-diphospho-N-acetylmuramoyl-(N-acetylglucosamine)-L-alanyl-gamma-D-glutamyl-L-lysyl-D-alanyl-D-alanine | cytosol | 2.4.1.227 | - | -
rxn03407: Undecaprenyl-diphospho-N-acetylmuramoyl-(N-acetylglucosamine)- | ATP + NH3 + Undecaprenyl-diphospho-N-acetylmuramoyl-(N-acetylglucosamine)-L-alanyl-gamma-D-glutamyl-L-lysyl-D-alanyl-D-alanine → ADP + Phosphate + H+ + Undecaprenyl-diphospho-N-acetylmuramoyl-(N-acetylglucosamine)-L-alanyl-D-isoglutaminyl-L-lysyl-D-alanyl-D-alanine | cytosol | 6.3.1.2 | - | -
rxn14297: glycyl-tRNA:undecaprenyl-diphospho-N-acetylmuramoyl-(N-acetylglucosamine)-L-alanyl-D-isoglutaminyl-L-lysyl-D-alanyl-D-alanine N6-glycyltransferase | Undecaprenyl-diphospho-N-acetylmuramoyl-(N-acetylglucosamine)-L-alanyl-D-isoglutaminyl-L-lysyl-D-alanyl-D-alanine + Glycyl-tRNA(Gly) ⇌ tRNA(Gly) + Und-PP-MurNAc-(GlcNAc)-L-Ala-D-isoglutaminyl-L-Lys-(Gly)-D-Ala-D-Ala | cytosol | 2.3.2.- | - | -
rxn03901: Undecaprenyl-diphosphate phosphohydrolase | H2O + Bactoprenyl diphosphate → Phosphate + H+ + Undecaprenylphosphate | cytosol | 3.6.1.27 | - | -